EMBL GEMs Bartonella florencae R4: Arginine and proline metabolism
Organism: Bartonella florencae R4
17 reactions and 12 genes.
The model file names no subsystems; reactions are grouped by the subsystem or pathway that their identifiers have in BiGG, VMH, KEGG or MetaCyc, so a group may be only a fragment of its pathway.

1. 4-aminobutyrate transaminase, EC 2.6.1.19
   4-Aminobutanoate + 2-Oxoglutarate -> L-Glutamate + Succinic semialdehyde  (cytosol)
   Genes: WP_019219157.1

2. N-acetylglutamate synthase, EC 2.3.1.1
   Acetyl-CoA + L-Glutamate -> N-Acetyl-L-glutamate + CoA + H+  (cytosol)
   Genes: WP_019219957.1

3. Acetylglutamate kinase, EC 2.7.2.8
   N-Acetyl-L-glutamate + ATP -> N-Acetyl-L-glutamyl 5-phosphate + ADP  (cytosol)
   Genes: WP_019219193.1

4. N-acetyl-g-glutamyl-phosphate reductase, EC 1.2.1.38
   N-Acetyl-L-glutamate 5-semialdehyde + NADP+ + Phosphate <-> N-Acetyl-L-glutamyl 5-phosphate + H+ + NADPH  (cytosol)
   Genes: WP_019218711.1

5. Acetylornithine transaminase, EC 2.6.1.11
   N2-Acetyl-L-ornithine + 2-Oxoglutarate <-> N-Acetyl-L-glutamate 5-semialdehyde + L-Glutamate  (cytosol)
   Genes: WP_019219157.1

6. Glutamate 5-kinase, EC 2.7.2.11
   ATP + L-Glutamate -> ADP + L-Glutamate 5-phosphate  (cytosol)
   Genes: WP_019219999.1

7. Glutamate-5-semialdehyde dehydrogenase, EC 1.2.1.41
   L-Glutamate 5-phosphate + H+ + NADPH -> L-Glutamate 5-semialdehyde + NADP+ + Phosphate  (cytosol)
   Genes: WP_034987831.1

8. L-glutamate 5-semialdehyde dehydratase (spontaneous)
   L-Glutamate 5-semialdehyde -> 1-Pyrroline-5-carboxylate + H+ + H2O  (cytosol)
   Genes: none (spontaneous)

9. Pyrroline-5-carboxylate reductase, EC 1.5.1.2
   1-Pyrroline-5-carboxylate + 2 H+ + NADPH -> NADP+ + L-Proline  (cytosol)

10. Succinate-semialdehyde dehydrogenase (NADP), EC 1.2.1.79
   H2O + NADP+ + Succinic semialdehyde -> 2 H+ + NADPH + Succinate  (cytosol)
   Genes: WP_034987709.1

11. Acetylornithine deacetylase, EC 3.5.1.16
   N2-Acetyl-L-ornithine + H2O -> Acetate + Ornithine  (cytosol)

12. Ornithine Decarboxylase, EC 4.1.1.17
   H+ + Ornithine -> CO2 + Putrescine  (cytosol)
   Genes: WP_019220159.1

13. Ornithine transaminase, EC 2.6.1.13
   2-Oxoglutarate + Ornithine -> L-Glutamate + L-Glutamate 5-semialdehyde  (cytosol)
   Genes: WP_019219157.1

14. Aminopeptidase (pro-gly)
   H2O + L-Prolinylglycine -> Glycine + L-Proline  (cytosol)
   Genes: WP_019219724.1 or WP_034987761.1

15. Argininosuccinate synthase, EC 6.3.4.5
   L-Aspartate + ATP + L-Citrulline -> AMP + N(omega)-(L-Arginino)succinate + H+ + Diphosphate  (cytosol)

16. Argininosuccinate lyase, EC 4.3.2.1
   N(omega)-(L-Arginino)succinate <-> L-Arginine + Fumarate  (cytosol)

17. Carbamoyl-phosphate synthase (glutamine-hydrolysing), EC 6.3.5.5
   2 ATP + L-Glutamine + H2O + Bicarbonate -> 2 ADP + Carbamoyl phosphate + L-Glutamate + 2 H+ + Phosphate  (cytosol)
   Genes: WP_019218919.1 or WP_019218922.1 or (WP_019218919.1 and WP_019218922.1)